# Multi-process regulation > circadian clock system > evening element regulation > Evening Complex (EC) > component ELF3

Organism: Chara braunii
Source: MapMan bin assignment (PLAZA 5.0)

Genes assigned to this bin (1):
- CBR_g6559

Identifier: 27.1.6.3.2
Parent bin: Multi-process regulation > circadian clock system > evening element regulation > Evening Complex (EC)
